A KEGG organism pathway
Organism: Borrelia chilensis (Prokaryotes > Bacteria > Spirochaetota > Borreliella)
Projected from a reference pathway through KEGG orthologs, so not all of it need apply to this organism.

Reactions
  Pyridoxal => Pyridoxal phosphate. ATP + Pyridoxal <=> ADP + Pyridoxal phosphate (R00174, EC 2.7.1.35). Catalysed by pyridoxine kinase: OY14_03845.
  Pyridoxine => Pyridoxine phosphate. ATP + Pyridoxine <=> ADP + Pyridoxine phosphate (R01909, EC 2.7.1.35). Catalysed by pyridoxine kinase: OY14_03845.
  Pyridoxamine => Pyridoxamine phosphate. ATP + Pyridoxamine <=> ADP + Pyridoxamine phosphate (R02493, EC 2.7.1.35). Catalysed by pyridoxine kinase: OY14_03845.

The pathway described above: Vitamin B6 metabolism - Borrelia chilensis
KEGG pathway bchi00750
Class: Metabolism > Metabolism of cofactors and vitamins
